Organism: Quercus lobata
Source: MapMan bin assignment (PLAZA 5.0)

Genes assigned to this bin (1):
- LOC115992855 (vacuolar protein sorting-associated protein 28 homolog 2-like)

MapMan bin: Vesicle trafficking > endocytic trafficking > ESCRT-mediated sorting > ESCRT-I complex > component VPS28
Identifier: 22.4.1.1.2
Parent bin: Vesicle trafficking > endocytic trafficking > ESCRT-mediated sorting > ESCRT-I complex
